One subsystem of EMBL GEMs Saccharopolyspora rectivirgula DSM 43747, a genome-scale metabolic model of Saccharopolyspora rectivirgula DSM 43747: 7 reactions and 3 genes.
The model file names no subsystems; reactions are grouped by the subsystem or pathway that their identifiers have in BiGG, VMH, KEGG or MetaCyc, so a group may be only a fragment of its pathway.

1. Murein D,D-carboxypeptidase (murein5p3p) (periplasm), EC 3.4.16.4
   H2O + Two linked disacharide pentapeptide and tripeptide murein units (uncrosslinked, middle of chain) → D-Alanine + Two linked disacharide tetrapeptide and tripeptide murein units (uncrosslinked, middle of chain)  (periplasm)
   Genes: WP_029719435.1

2. Murein polymerizing transglycosylase
   2 Undecaprenyl-diphospho-N-acetylmuramoyl-(N-acetylglucosamine)-L-ala-D-glu-meso-2,6-diaminopimeloyl-D-ala-D-ala [cytosol] → 2 H+ [cytosol] + 2 Undecaprenyl diphosphate [cytosol] + Two linked disacharide pentapeptide murein units (uncrosslinked, middle of chain) [periplasm]
   Genes: WP_051387969.1

3. Murein crosslinking transpeptidase 1A:(A2pm->D-ala) (periplasm)
   Two linked disacharide pentapeptide murein units (uncrosslinked, middle of chain) → D-Alanine + Two disacharide linked murein units, pentapeptide crosslinked tetrapeptide (A2pm->D-ala) (middle of chain)  (periplasm)
   Genes: WP_029720522.1

4. Murein D,D-carboxypeptidase (murein5px4p) (periplasm), EC 3.4.16.4
   H2O + Two disacharide linked murein units, pentapeptide crosslinked tetrapeptide (A2pm->D-ala) (middle of chain) → D-Alanine + Two disacharide linked murein units, tetrapeptide corsslinked tetrapeptide (A2pm->D-ala) (middle of chain)  (periplasm)
   Genes: WP_029719435.1

5. Murein crosslinking transpeptidase 1B:(A2pm->A2pm) (periplasm)
   Two linked disacharide pentapeptide murein units (uncrosslinked, middle of chain) → D-Alanyl-D-alanine + Two disacharide linked murein units, pentapeptide corsslinked tripeptide (A2pm->A2pm) (middle of chain)  (periplasm)
   Genes: WP_029720522.1

6. Murein D,D-carboxypeptidase (murein5p5p) (periplasm), EC 3.4.16.4
   H2O + Two linked disacharide pentapeptide murein units (uncrosslinked, middle of chain) → D-Alanine + Two linked disacharide pentapeptide and tetrapeptide murein units (uncrosslinked, middle of chain)  (periplasm)
   Genes: WP_029719435.1

7. Murein D,D-carboxypeptidase (murein5p4p) (periplasm), EC 3.4.16.4
   H2O + Two linked disacharide pentapeptide and tetrapeptide murein units (uncrosslinked, middle of chain) → D-Alanine + Two linked disacharide tetrapeptide murein units (uncrosslinked, middle of chain)  (periplasm)
   Genes: WP_029719435.1

Subsystem: Murein Biosynthesis